Drug metabolism - other enzymes in Haliangium ochraceum (strain DSM 14365 / JCM 11303 / SMP-2)
Subsystem of Path2Models BMID000000140992, a genome-scale metabolic model of Haliangium ochraceum (strain DSM 14365 / JCM 11303 / SMP-2). It holds 1 reaction and 1 gene.
The model assigns no subsystems; reactions are grouped by the KEGG pathway of their KEGG reaction, so a group may be only a fragment of its pathway. Arrows are two-way because the pipeline did not curate directions.

1. S-Adenosyl-L-methionine:thiopurine S-methyltransferase (MNXR7696_i), EC 2.1.1.67
   H(+) + 6-methylthiopurine + S-adenosyl-L-homocysteine ⇌ purine-6-thiol + S-adenosyl-L-methionine  (intracellular)
   Genes: MetaCyc_GI43_2490_MONOMER